# Mismatch repair - Pseudoalteromonas maricaloris DSM 15914
KEGG pathway pmaz03430
Organism: Pseudoalteromonas maricaloris DSM 15914 (Prokaryotes > Bacteria > other Gammaproteobacteria > Pseudoalteromonas)
Derived from the reference map by orthology, which does not show that the pathway is active here.
Class: Genetic Information Processing > Replication and repair

DNA mismatch repair (MMR) is a highly conserved biological pathway that plays a key role in maintaining genomic stability. MMR corrects DNA mismatches generated during DNA replication, thereby preventing mutations from becoming permanent in dividing cells. MMR also suppresses homologous recombination and was recently shown to play a role in DNA damage signaling. Defects in MMR are associated with genome-wide instability, predisposition to certain types of cancer including HNPCC, resistance to certain chemotherapeutic agents, and abnormalities in meiosis and sterility in mammalian systems. The Escherichia coli MMR pathway has been extensively studied and is well characterized. In E. coli, the mismatch-activated MutS-MutL-ATP complex licenses MutH to incise the nearest unmethylated GATC sequence. UvrD and an exonuclease generate a gap. This gap is filled by pol III and DNA ligase. The GATC sites are then methylated by Dam. Several human MMR proteins have been identified based on their homology to E. coli MMR proteins. These include human homologs of MutS and MutL. Although E. coli MutS and MutL proteins are homodimers, human MutS and MutL homologs are heterodimers. The role of hemimethylated dGATC sites as a signal for strand discrimination is not conserved from E. coli to human. Human MMR is presumed to be nick-directed in vivo, and is thought to discriminate daughter and template strands using a strand-specific nick.

Genes
* mutS (R5H13_16080): DNA mismatch repair protein MutS [K03555]
* mutL (R5H13_03285): DNA mismatch repair endonuclease MutL [K03572]
* mutH (R5H13_06080): DNA mismatch repair endonuclease MutH [K03573]
* uvrD (R5H13_00880): DNA helicase II [K03657; EC 5.6.2.4]
* sbcB (R5H13_10155): exodeoxyribonuclease I [K01141; EC 3.1.11.1]
* xseA (R5H13_15250): exodeoxyribonuclease VII large subunit [K03601; EC 3.1.11.6]
* xseB (R5H13_14100): exodeoxyribonuclease VII small subunit [K03602; EC 3.1.11.6]
* recJ (R5H13_13800): single-stranded-DNA-specific exonuclease RecJ [K07462; EC 3.1.-.-]
* ssb (R5H13_17340): single-stranded DNA-binding protein [K03111]
* dnaE (R5H13_12060): DNA polymerase III subunit alpha [K02337; EC 2.7.7.7]
* dnaN (R5H13_00010): DNA polymerase III subunit beta [K02338; EC 2.7.7.7]
* dnaX (R5H13_06830): DNA polymerase III subunit gamma/tau [K02343; EC 2.7.7.7]
* holA (R5H13_14020): DNA polymerase III subunit delta [K02340; EC 2.7.7.7]
* holB (R5H13_10110): DNA polymerase III subunit delta' [K02341; EC 2.7.7.7]
* R5H13_10510: 3'-5' exonuclease [K02342; EC 2.7.7.7]
* dnaQ (R5H13_12855): DNA polymerase III subunit epsilon [K02342; EC 2.7.7.7]
* R5H13_15790: 3'-5' exonuclease [K02342; EC 2.7.7.7]
* R5H13_19505: exonuclease domain-containing protein [K02342; EC 2.7.7.7]
* R5H13_03405: DNA polymerase III subunit chi [K02339; EC 2.7.7.7]
* ligA (R5H13_15610): NAD-dependent DNA ligase LigA [K01972; EC 6.5.1.2]
* R5H13_01820: Dam family site-specific DNA-(adenine-N6)-methyltransferase [K06223; EC 2.1.1.72]
